4 hydroxyphenylacetate catabolism in Pseudomonas fuscovaginae LMG 2158
Subsystem of EMBL GEMs Pseudomonas fuscovaginae LMG 2158, a genome-scale metabolic model of Pseudomonas fuscovaginae LMG 2158. It holds 7 reactions and 8 genes.
The model file names no subsystems; reactions are grouped by the subsystem or pathway that their identifiers have in BiGG, VMH, KEGG or MetaCyc, so a group may be only a fragment of its pathway.

- Flavin adenine dinucleotide reduced + O2 + 4-Hydroxyphenylacetate → Flavin adenine dinucleotide oxidized + H2O + 3-4-Dihydroxyphenylacetate in the cytosol. 4 hydroxyphenylacetate 3 monooxygenase FADH2 (EC 1.14.14.9), no gene assigned.
- O2 + 3-4-Dihydroxyphenylacetate → H+ + 2-Hydroxy-5-carboxymethylmuconate-Semialdehyde in the cytosol. 3 4 dihydroxyphenylacetate 2 3 dioxygenase (EC 1.13.11.15), encoded by WP_010446587.1.
- H2O + Nicotinamide adenine dinucleotide + 2-Hydroxy-5-carboxymethylmuconate-Semialdehyde → 2 H+ + Nicotinamide adenine dinucleotide - reduced + 5-Carboxymethyl-2-hydroxymuconate in the cytosol. 4 carboxy 2 hydroxymuconate 6 semialdehyde dehydrogenase (EC 1.2.1.60), encoded by hpaE.
- 5-Carboxymethyl-2-hydroxymuconate → 5-Carboxy-2-oxohept-3-enedioate in the cytosol. 5 carboxymethyl 2 hydroxymuconate delta isomerase (EC 5.3.3.10), encoded by BLU37_RS25115.
- H+ + 5-Carboxy-2-oxohept-3-enedioate → CO2 + 2-Hydroxyhepta-2-4-dienedioate in the cytosol. 5 carboxy 2 oxohept 3 enedioate decarboxylation, encoded by WP_019360232.1 or WP_019361689.1 or WP_019362345.1.
- H2O + 2-Hydroxyhepta-2-4-dienedioate → 4-Hydroxy-2-ketopimelate in the cytosol. 2hh24dd hydratase, encoded by hpaH.
- 4-Hydroxy-2-ketopimelate → Pyruvate + Succinic semialdehyde in the cytosol. 4h2kpi Lyase (EC 4.1.2.52), encoded by WP_029530710.1.

Genes: hpaH, WP_029530710.1, hpaE, BLU37_RS25115, WP_010446587.1, WP_019360232.1, WP_019361689.1, WP_019362345.1